Cell cycle organisation > mitosis and meiosis > meiotic recombination > meiotic crossover > class II interference-insensitive crossover pathway > MUS81-independent pathway > crosslink repair helicase (HRQ1)
Cucumis sativus L., MapMan bin assignment (PLAZA 5.0)

Identifier: 13.3.5.5.2.2.3
Parent bin: Cell cycle organisation > mitosis and meiosis > meiotic recombination > meiotic crossover > class II interference-insensitive crossover pathway > MUS81-independent pathway

Genes assigned to this bin (1):
- CsaV3_1G003350
